NAD(+) biosynthesis in Trypanosoma theileri

Class: Cofactor biosynthesis. Proteins placed by automatic annotation (unreviewed entries).

Sub-pathway: nicotinate D-ribonucleotide from nicotinate
Step 1 of 1: nicotinate phosphoribosyltransferase (EC 6.3.4.21). Genes: TM35_000083500 (A0A1X0P0W2)
  5-phospho-alpha-D-ribose 1-diphosphate + nicotinate + ATP + H2O = nicotinate beta-D-ribonucleotide + ADP + phosphate + diphosphate [RHEA:36163]

Sub-pathway: quinolinate from L-kynurenine
Step 2 of 3: kynureninase (EC 3.7.1.3). Genes: KYNU (TM35_000021530, A0A1X0P7A6)
  3-hydroxy-L-kynurenine + H2O = 3-hydroxyanthranilate + L-alanine + H(+) [RHEA:25143]
  L-kynurenine + H2O = anthranilate + L-alanine + H(+) [RHEA:16813]

Not placed at a step:
Other members. Genes: TM35_000171840 (A0A1X0NUF6)
